# RNA biosynthesis > DNA-dependent RNA polymerase (Pol) complexes > Pol IV catalytic components > subunit 2

Organism: Cucumis sativus L.
Source: MapMan bin assignment (PLAZA 5.0)

Genes assigned to this bin (1):
- CsaV3_4G036560

Identifier: 15.1.4.2
Parent bin: RNA biosynthesis > DNA-dependent RNA polymerase (Pol) complexes > Pol IV catalytic components
